GMP biosynthesis in Halomonas elongata DSM 2581

Class: Purine metabolism. Proteins placed by automatic annotation (unreviewed entries).

Sub-pathway: GMP from XMP (L-Gln route)
Step 1 of 1: GMP synthase (glutamine-hydrolyzing) (EC 6.3.5.2). Genes: guaA (HELO_1630, E1V7G4)
  XMP + L-glutamine + ATP + H2O = GMP + L-glutamate + AMP + diphosphate + 2 H(+) [RHEA:11680]
